One subsystem of EMBL GEMs Streptococcus caballi DSM 19004, a genome-scale metabolic model of Streptococcus caballi DSM 19004: 4 reactions and 4 genes.
The model file names no subsystems; reactions are grouped by the subsystem or pathway that their identifiers have in BiGG, VMH, KEGG or MetaCyc, so a group may be only a fragment of its pathway.

1. Glutamine synthetase, EC 6.3.1.2
   ATP + L-Glutamate + Ammonium -> ADP + L-Glutamine + H+ + Phosphate  (cytosol)
   Genes: WP_018365000.1

2. Glutamate synthase  NADH2, EC 1.4.1.14
   2-Oxoglutarate + L-Glutamine + H+ + NADH -> 2 L-Glutamate + NAD+  (cytosol)
   Genes: WP_018365002.1

3. Glutamate dehydrogenase (NADP), EC 1.4.1.4
   L-Glutamate + H2O + NADP+ <-> 2-Oxoglutarate + H+ + NADPH + Ammonium  (cytosol)
   Genes: WP_018363527.1

4. Glutamate synthase (NADPH), EC 1.4.1.13
   2-Oxoglutarate + L-Glutamine + H+ + NADPH -> 2 L-Glutamate + NADP+  (cytosol)
   Genes: WP_018365001.1 and WP_018365002.1

Genes: WP_018365000.1, WP_018363527.1, WP_018365002.1, WP_018365001.1

Subsystem: Glutamate metabolism